Mycolic acid biosynthesis - Lactobacillus kefiranofaciens subsp. kefiranofaciens
KEGG pathway lke00074
Organism: Lactobacillus kefiranofaciens subsp. kefiranofaciens (Prokaryotes > Bacteria > Bacilli > Lactobacillus)
Derived from the reference map by orthology, which does not show that the pathway is active here.
Class: Metabolism > Lipid metabolism

[Reactions]
  Malonyl-CoA + Acyl-carrier protein => Malonyl-[acyl-carrier protein]. Malonyl-CoA + Acyl-carrier protein <=> CoA + Malonyl-[acyl-carrier protein] (R01626, EC 2.3.1.39). Catalysed by [acyl-carrier-protein] S-malonyltransferase: WANG_1767.
  Apo-[acyl-carrier protein] => Acyl-carrier protein. CoA + Apo-[acyl-carrier protein] <=> Adenosine 3',5'-bisphosphate + Acyl-carrier protein (R01625, EC 2.7.8.7). Catalysed by holo-[acyl-carrier protein] synthase: acpS (WANG_1881).

[Other genes on the map]
  acpP (WANG_0404): Acyl carrier protein 2 [K02078]
  WANG_1766: Acyl carrier protein 2 [K02078]
